L-phenylalanine biosynthesis in Rhodosalinus halophilus

Class: Amino-acid biosynthesis. Proteins placed by automatic annotation (unreviewed entries).

Sub-pathway: phenylpyruvate from prephenate
Step 1 of 1: prephenate dehydratase (EC 4.2.1.51). Genes: DRV85_05985 (A0A365UCE5)
  prephenate + H(+) = 3-phenylpyruvate + CO2 + H2O [RHEA:21648]
